Peptidoglycan biosynthesis in Catonella massiliensis
Subsystem of 2799636.3 (emmamglass/ProbioticsAndWomensHealth), a genome-scale metabolic model of Catonella massiliensis. It holds 8 reactions and 10 genes.
The model file names no subsystems; reactions are grouped by the subsystem or pathway that their identifiers have in BiGG, VMH, KEGG or MetaCyc, so a group may be only a fragment of its pathway.
Gene identifiers with a prefix, such as anr:Ana3638_15640, appear to be sequence matches in KEGG and can belong to other species.

reaction | equation | compartment | EC | gene rule | PMID
Udp-N-Acetylmuramoyl-L-Alanyl-D-Glutamyl-L-Lysine:Alanyl-D-Alanine Ligase (Adp-Forming) | UDP-N-acetylmuramoyl-L-alanyl-D-glutamyl-L-lysine + ATP + Ala-Ala <=> UDP-N-acetylmuramoyl-L-alanyl-D-glutamyl-L-lysyl-D-alanyl-D-alanine + ADP + Phosphate + H+ | cytosol | 6.3.2.10 | anr:Ana3638_15640 or dsf:UWK_01734 or halk:CUU95_12670 or slac:SKTS_14590 or hmo:HM1_1592 | -
Undecaprenyl-diphosphate phosphohydrolase | Bactoprenyl diphosphate + H2O => Phosphate + 2 H+ + Undecaprenylphosphate | cytosol | 3.6.1.27 | cce:Ccel_3348 or euu:ADJ67_07750 | -
Udpmurac(Oyl-L-Ala-D-Gamma-Glu-L-Lys-D-Ala-D-Ala):Undecaprenyl-Phosphate Phospho-N-Acetylmuramoyl-Pentapeptide-Transferase | Undecaprenylphosphate + UDPMurAc(oyl-L-Ala-D-gamma-Glu-L-Lys-D-Ala-D-Ala) <=> MurAc(oyl-L-Ala-D-gamma-Glu-L-Lys-D-Ala-D-Ala)-diphospho- undecaprenol + UMP | cytosol | 2.7.8.13 | anr:Ana3638_15735 | -
Udp-N-Acetylmuramoyl-L-Alanyl-Gamma-D-Glutamyl-Meso-2,6-Diaminopimeloyl-D-Alanyl-D-Alanine:Undecaprenyl-Phosphate Phospho-N-Acetylmuramoyl-Pentapeptide-Transferase | Undecaprenylphosphate + UDP-N-acetylmuramoyl-L-alanyl-D-glutamyl-6-carboxy-L-lysyl-D-alanyl- D-alanine <=> Undecaprenyl-diphospho-N-acetylmuramoyl-L-alanyl-D-glutamyl-meso-2-6-diaminopimeloyl-D-alanyl-D-alanine + UMP | cytosol | 2.7.8.13 | anr:Ana3638_15735 | -
Udp-N-Acetyl-D-Glucosamine:Undecaprenyl-Diphospho-N-Acetylmuramoyl-L-Alanyl-Gamma-D-Glutamyl-Meso-2,6-Diaminopimeloyl-D-Alanyl-D-Alanine 4-Beta-N-Acetylglucosaminlytransferase | Undecaprenyl-diphospho-N-acetylmuramoyl-L-alanyl-D-glutamyl-meso-2-6-diaminopimeloyl-D-alanyl-D-alanine + UDP-N-acetylglucosamine <=> Undecaprenyl-diphospho-N-acetylmuramoyl--N-acetylglucosamine-L-ala-D-glu-meso-2-6-diaminopimeloyl-D-ala-D-ala + UDP | cytosol | 2.4.1.227 | rob:CK5_02150 or lxy:O159_16300 | -
Udp-N-Acetyl-D-Glucosamine:N-Acetyl-Alpha-D-Muramyl(Oyl-L-Ala-Gamma-D-Glu-L-Lys-D-Ala-D-Ala)-Diphosphoundecaprenol 4-Beta-N-Acetylglucosaminlytransferase | UDP-N-acetylglucosamine + MurAc(oyl-L-Ala-D-gamma-Glu-L-Lys-D-Ala-D-Ala)-diphospho- undecaprenol <=> Undecaprenyl-diphospho-N-acetylmuramoyl-(N-acetylglucosamine)-L-alanyl-gamma-D-glutamyl-L-lysyl-D-alanyl-D-alanine + UDP | cytosol | 2.4.1.227 | rob:CK5_02150 or lxy:O159_16300 | -
UDP-N-acetylmuramoyl-L-alanyl-D-glutamate:L-lysine ligase | ATP + L-Lysine + UDP-N-acetylmuramoyl-L-alanyl-D-glutamate => UDP-N-acetylmuramoyl-L-alanyl-gamma-D-glutamyl-L-lysine + ADP + Phosphate + H+ | cytosol | 6.3.2.7 | - | -
UDP-N-acetylmuramoyl-L-alanyl-D-glutamyl-L-lysine:alanyl-D-alanine | UDP-N-acetylmuramoyl-L-alanyl-gamma-D-glutamyl-L-lysine + ATP + Ala-Ala => UDPMurAc(oyl-L-Ala-D-gamma-Glu-L-Lys-D-Ala-D-Ala) + ADP + Phosphate + H+ | cytosol | 6.3.2.10 | - | -